Tyrosine metabolism in Mycoplasma haemocanis str. Illinois
Subsystem of KBase model GCF_000238995.1, a genome-scale metabolic model of Mycoplasma haemocanis str. Illinois. It holds 4 reactions.
The model file names no subsystems; reactions are grouped by the subsystem or pathway that their identifiers have in BiGG, VMH, KEGG or MetaCyc, so a group may be only a fragment of its pathway.

1. 3-fumarylpyruvate fumarylhydrolase (rxn00801_c0), EC 3.7.1.-, 3.7.1.20, 3.7.1.5
   Pyruvate + H+ + Fumarate -> H2O + 3-Fumarylpyruvate  (cytosol)

2. 3-Maleylpyruvate cis-trans-isomerase (rxn02728_c0), EC 5.2.1.2, 5.2.1.4
   3-Fumarylpyruvate -> Maleylpyruvate  (cytosol)

3. Gentisate:oxygen 1,2-oxidoreductase (decyclizing) (rxn01919_c0), EC 1.13.11.4
   H+ + Maleylpyruvate -> O2 + Gentisate  (cytosol)

4. L-tyrosine phenol-lyase (deaminating; pyruvate-forming) (rxn00521_c0), EC 4.1.99.2
   NH3 + Pyruvate + Phenol -> H2O + L-Tyrosine  (cytosol)